UDP-N-acetyl-alpha-D-glucosamine biosynthesis in Longicatena caecimuris

Class: Nucleotide-sugar biosynthesis. Proteins placed by automatic annotation (unreviewed entries).

Sub-pathway: UDP-N-acetyl-alpha-D-glucosamine from N-acetyl-alpha-D-glucosamine 1-phosphate
Step 1 of 1: UDP-N-acetylglucosamine diphosphorylase (EC 2.7.7.23); glucosamine-1-phosphate N-acetyltransferase (EC 2.3.1.157). Genes: glmU (EDD61_10481, A0A4R3TJK0)
  N-acetyl-alpha-D-glucosamine 1-phosphate + UTP + H(+) = UDP-N-acetyl-alpha-D-glucosamine + diphosphate [RHEA:13509]
  alpha-D-glucosamine 1-phosphate + acetyl-CoA = N-acetyl-alpha-D-glucosamine 1-phosphate + CoA + H(+) [RHEA:13725]
